Lipopolysaccharide Biosynthesis / Recycling in Octadecabacter arcticus 238
Subsystem of EMBL GEMs Octadecabacter arcticus 238, a genome-scale metabolic model of Octadecabacter arcticus 238. It holds 19 reactions and 11 genes.
The model file names no subsystems; reactions are grouped by the subsystem or pathway that their identifiers have in BiGG, VMH, KEGG or MetaCyc, so a group may be only a fragment of its pathway.

1. 3-deoxy -D-manno-octulosonic -acid 8-phosphate synthase, EC 2.5.1.55
   D-Arabinose 5-phosphate + H2O + Phosphoenolpyruvate => 3-Deoxy-D-manno-octulosonate 8-phosphate + Phosphate  (cytosol)
   Genes: WP_015494281.1

2. 3-deoxy-manno-octulosonate-8-phosphatase, EC 3.1.3.45
   H2O + 3-Deoxy-D-manno-octulosonate 8-phosphate => 3-Deoxy-D-manno-2-octulosonate + Phosphate  (cytosol)

3. 3-deoxy-manno-octulosonate cytidylyltransferase, EC 2.7.7.38
   CTP + 3-Deoxy-D-manno-2-octulosonate => CMP-3-deoxy-D-manno-octulosonate + Diphosphate  (cytosol)
   Genes: WP_015497229.1

4. 3-deoxy-D-manno-octulosonic acid transferase, EC 2.4.99.12
   CMP-3-deoxy-D-manno-octulosonate + 2,3,2'3'-Tetrakis(beta-hydroxymyristoyl)-D-glucosaminyl-1,6-beta-D-glucosamine 1,4'-bisphosphate => CMP + H+ + KDO-lipid IV(A)  (cytosol)
   Genes: WP_015494305.1

5. 3-deoxy-D-manno-octulosonic acid transferase, EC 2.4.99.13
   CMP-3-deoxy-D-manno-octulosonate + KDO-lipid IV(A) => CMP + H+ + KDO(2)-lipid IV(A)  (cytosol)
   Genes: WP_015494305.1

6. Endotoxin Synthesis (lauroyl transferase), EC 2.3.1.241
   Dodecanoyl-ACP (n-C12:0ACP) + KDO(2)-lipid IV(A) => Acyl carrier protein + KDO(2)-lipid IV(A) with laurate  (cytosol)
   Genes: WP_044036308.1

7. UDP-N-acetylglucosamine acyltransferase, EC 2.3.1.129
   (R)-3-Hydroxytetradecanoyl-[acyl-carrier protein] + UDP-N-acetyl-D-glucosamine <=> Acyl carrier protein + UDP-3-O-(3-hydroxytetradecanoyl)-N-acetylglucosamine  (cytosol)
   Genes: WP_015495340.1 or (WP_015494476.1 and WP_015495340.1)

8. UDP-3-O-acetylglucosamine deacetylase, EC 3.5.1.108
   H2O + UDP-3-O-(3-hydroxytetradecanoyl)-N-acetylglucosamine => Acetate + UDP-3-O-(3-hydroxytetradecanoyl)-D-glucosamine  (cytosol)
   Genes: WP_015495688.1

9. UDP-3-O-(3-hydroxymyristoyl)glucosamine acyltransferase, EC 2.3.1.191
   (R)-3-Hydroxytetradecanoyl-[acyl-carrier protein] + UDP-3-O-(3-hydroxytetradecanoyl)-D-glucosamine => Acyl carrier protein + H+ + UDP-2,3-bis(3-hydroxytetradecanoyl)glucosamine  (cytosol)
   Genes: WP_015495368.1

10. Lipid A disaccaride synthase, EC 2.4.1.182
   2,3-Bis(3-hydroxytetradecanoyl)-beta-D-glucosaminyl 1-phosphate + UDP-2,3-bis(3-hydroxytetradecanoyl)glucosamine => H+ + Lipid A Disaccharide + UDP  (cytosol)
   Genes: WP_051076641.1

11. Tetraacyldisaccharide 4'kinase, EC 2.7.1.130
   ATP + Lipid A Disaccharide => ADP + H+ + 2,3,2'3'-Tetrakis(beta-hydroxymyristoyl)-D-glucosaminyl-1,6-beta-D-glucosamine 1,4'-bisphosphate  (cytosol)
   Genes: WP_015497036.1

12. UDP-sugar hydrolase, EC 3.6.1.54
   H2O + UDP-2,3-bis(3-hydroxytetradecanoyl)glucosamine => 2 H+ + 2,3-Bis(3-hydroxytetradecanoyl)-beta-D-glucosaminyl 1-phosphate + UMP  (cytosol)

13. Endotoxin Synthesis (myristoyl transferase), EC 2.3.1.243
   KDO(2)-lipid IV(A) with laurate + Myristoyl-ACP (n-C14:0ACP) => Acyl carrier protein + KDO(2)-lipid (A)  (cytosol)

14. Lipid A transport via ABC system (periplasm)
   ATP [cytosol] + H2O [cytosol] + KDO(2)-lipid (A) [cytosol] => ADP [cytosol] + H+ [cytosol] + Phosphate [cytosol] + KDO(2)-lipid (A) [periplasm]
   Genes: WP_044036800.1

15. Lipid A transport via vector (periplasm to extracellular)
   KDO(2)-lipid (A) [periplasm] => KDO(2)-lipid (A) [extracellular space]

16. Galactosyltransferase LPS O antigen biosynthesis
   Undecaprenyl phosphate + UDPgalactose => UMP + Undecaprenyl-diphosphate-galactose  (cytosol)

17. Rhamnosyl transferase LPS O antigen biosynthesis
   DTDP-L-rhamnose + Undecaprenyl-diphosphate-galactose => DTDP + H+ + Undecaprenyl-diphosphate-galactose-rhamnose  (cytosol)

18. Mannosyl transferase LPS O antigen biosynthesis
   GDP-D-mannose + Undecaprenyl-diphosphate-galactose-rhamnose => GDP + H+ + Undecaprenyl-diphosphate-galactose-rhamnose-mannose  (cytosol)

19. Abequosyl transferase LPS O antigen biosynthesis
   Undecaprenyl-diphosphate-galactose-rhamnose-mannose + CDP-abequose => CDP + H+ + Undecaprenyl diphosphate galactose-rhamnose-mannose-abequose  (cytosol)